UDP-alpha-D-glucuronate biosynthesis in Bradyrhizobium macuxiense

Class: Nucleotide-sugar biosynthesis. Proteins placed by automatic annotation (unreviewed entries).

Sub-pathway: UDP-alpha-D-glucuronate from UDP-alpha-D-glucose
Step 1 of 1: UDP-glucose 6-dehydrogenase (EC 1.1.1.22). Genes: AS156_24215 (A0A109J901), AS156_19605 (A0A109JF42), AS156_01380 (A0A109JKL2), FBZ93_12280 (A0A560KW21), FBZ93_102141 (A0A560MDX8), FBZ93_102118 (A0A560MEX2)
  UDP-alpha-D-glucose + 2 NAD(+) + H2O = UDP-alpha-D-glucuronate + 2 NADH + 3 H(+) [RHEA:23596]
